# Protein homeostasis > proteolysis > serine-type peptidase activities > chloroplast Clp-type protease complex > non-proteolytic core component ClpR

Organism: Acer truncatum
Source: MapMan bin assignment (PLAZA 5.0)

Genes assigned to this bin (3):
- Atru.chr2.28
- Atru.chr5.2377
- Atru.chr9.1216

Identifier: 19.4.2.9.2
Parent bin: Protein homeostasis > proteolysis > serine-type peptidase activities > chloroplast Clp-type protease complex
